Organism: Chondromyces crocatus Cm c5, genome GCF_001189295.1 (Myxococcota); 8 of 8 orthologous groups of one pathway present.

- CysN, Sulfate adenylyltransferase large subunit (COG2895; EC 2.7.7.4): CMC5_RS00385 (WP_050428548.1, 565 aa)
- MET3, Sulfate adenylyltransferase small subunit (COG2046; EC 2.7.7.4): CMC5_RS16205 (WP_050431286.1, 596 aa)
- CysC, Adenylylsulfate kinase (COG0529; EC 2.7.1.25): CMC5_RS00385 (WP_050428548.1, 565 aa), CMC5_RS16205 (WP_050431286.1, 596 aa), CMC5_RS36975 (WP_050434806.1, 369 aa)
- CysH, Phosphoadenylyl sulfate (PAPS) reductase (COG0175; EC 1.8.4.8): CMC5_RS00380 (WP_050435613.1, 302 aa), CMC5_RS02535 (WP_050428919.1, 255 aa)
- CysJ, Sulfite reductase alpha subunit (flavoprotein) (COG0369; EC 1.8.1.2): CMC5_RS00905 (WP_050428643.1, 1061 aa)
- CysI, Sulfite reductase beta subunit (hemoprotein) (COG0155; EC 1.8.1.2): CMC5_RS39950 (WP_082363609.1, 577 aa)
- CysE, Serine acetyltransferase (COG1045; EC 2.3.1.30): CMC5_RS08155 (WP_050429865.1, 229 aa), CMC5_RS16080 (WP_156338632.1, 339 aa), CMC5_RS34145 (WP_050434321.1, 196 aa)
- CysK, Cysteine synthase (COG0031; EC 2.5.1.47): CMC5_RS06540 (WP_050429601.1, 460 aa), CMC5_RS10840 (WP_050430334.1, 314 aa), CMC5_RS15790 (WP_050431211.1, 304 aa), CMC5_RS16075 (WP_050431264.1, 325 aa), CMC5_RS16175 (WP_050431280.1, 322 aa), CMC5_RS16195 (WP_050431284.1, 315 aa), CMC5_RS23890 (WP_082362733.1, 382 aa)

Pathway or system: Cysteine biosynthesis.
